Protein homeostasis > ubiquitin-proteasome system > ubiquitin-fold protein conjugation > ubiquitin conjugation (ubiquitylation) > ubiquitin-ligase E3 activities > RING-domain E3 ligase activities > E3 ubiquitin ligase (HRZ/BTS/BTSL)
Physcomitrium patens, MapMan bin assignment (MapMan store resource 542)

Identifier: 19.2.2.1.4.3.13
Parent bin: Protein homeostasis > ubiquitin-proteasome system > ubiquitin-fold protein conjugation > ubiquitin conjugation (ubiquitylation) > ubiquitin-ligase E3 activities > RING-domain E3 ligase activities

Genes assigned to this bin (3):
- pp3c25_14500v3.1
- pp3c25_14501v3.1
- pp3c6_1960v3.1
